Organism: Arabidopsis thaliana
Source: MapMan bin assignment (MapMan store resource 532)

Genes assigned to this bin (2):
- AAE15 (acyl-activating enzyme 15)
- AAE16 (AMP-dependent synthetase and ligase family protein)

MapMan bin: Lipid metabolism > fatty acid metabolism > plastidial fatty acid synthase (ptFAS) system > elongation of exogenous fatty acid chains > medium-chain acyl-ACP synthetase
Identifier: 5.1.4.6.1
Parent bin: Lipid metabolism > fatty acid metabolism > plastidial fatty acid synthase (ptFAS) system > elongation of exogenous fatty acid chains
